# Slc12a3
Organism: Mus musculus (translated from human by orthology)
Modification: phosphorylation
Evidence: text mining, prediction, high-throughput screens or automatic expansion of pathway diagrams; not curated as such by hand; the effect may be indirect
Protein name: Solute carrier family 12 member 3

Proteins and sites reported downstream:
- Slc12a1: Thr96 [REACH; PMID 20091762]